# Ascorbate and aldarate metabolism - Aquiluna sp. KACHI24
KEGG pathway aqk00053
Organism: Aquiluna sp. KACHI24 (Prokaryotes > Bacteria > Actinomycetota > Aquiluna)
Derived from the reference map by orthology, which does not show that the pathway is active here.
Only part of this genome's gene assignments is listed here.
Class: Metabolism > Carbohydrate metabolism

[Reactions]
Ascorbate => L-Ascorbate 6-phosphate. Protein N(pi)-phospho-L-histidine + Ascorbate <=> Protein histidine + L-Ascorbate 6-phosphate (R07671, EC 2.7.1.194). Catalysed by ascorbate PTS system EIIB component: AKACHI_02630.
L-Ribulose 5-phosphate <=> D-Xylulose 5-phosphate (R05850, EC 5.1.3.4). Catalysed by L-ribulose-5-phosphate 4-epimerase: AKACHI_13170.
D-Glucuronolactone <=> D-Glucarate. D-Glucuronolactone + NAD+ + 2 H2O <=> D-Glucarate + NADH + H+ (R02957, EC 1.2.1.3). Catalysed by aldehyde dehydrogenase (NAD+): AKACHI_00980.
2,5-Dioxopentanoate <=> 2-Oxoglutarate. 2,5-Dioxopentanoate + NADP+ + H2O <=> 2-Oxoglutarate + NADPH + H+ (R00264, EC 1.2.1.3). Catalysed by aldehyde dehydrogenase (NAD+): AKACHI_00980.
